Organism: Sisymbrium irio
Source: PlantRegMap
Method: promoter scan with the factor's binding motif, no further support

Genes with the motif in their promoter (239):
676695146, 676695834, 676695854, 676696050, 676696118, 676696130, 676696424, 676696486, 676696562, 676696708, 676696952, 676697220, 676697310, 676697830, 676698036, 676698286, 676698634, 676698850, 676699278, 676699972, 676700806, 676701346, 676701426, 676701668, 676701704,
676701916, 676701938, 676702162, 676702494, 676702842, 676702848, 676702916, 676703004, 676703622, 676703624, 676703748, 676704702, 676705428, 676705478, 676705584, 676706316, 676706568, 676706870, 676706962, 676707418, 676707532, 676707584, 676707596, 676708254, 676709094,
676709266, 676709988, 676710240, 676710274, 676710378, 676710768, 676711044, 676712048, 676712058, 676712360, 676712738, 676713608, 676715184, 676715204, 676715432, 676715722, 676715930, 676716322, 676716624, 676716734, 676717164, 676718116, 676718312, 676718580, 676718746,
676719106, 676719274, 676720096, 676720098, 676720334, 676721274, 676721670, 676721672, 676721776, 676723074, 676723456, 676723794, 676724366, 676724390, 676724578, 676724718, 676724878, 676724882, 676725736, 676727300, 676727316, 676727512, 676727770, 676727808, 676728278,
676728786, 676729792, 676730300, 676730332, 676732150, 676732564, 676732890, 676733436, 676733824, 676734700, 676734732, 676735122, 676735346, 676735482, 676735484, 676736016, 676736294, 676737028, 676737642, 676738252, 676738898, 676738924, 676739048, 676739050, 676739324,
676739632, 676740318, 676741086, 676742016, 676742426, 676743078, 676743644, 676744048, 676745186, 676746300, 676746316, 676746776, 676747306, 676749234, 676749734, 676749988, 676751228, 676751474, 676752654, 676754418, 676754420, 676754502, 676754646, 676755746, 676758474,
676758742, 676759428, 676759584, 676760094, 676760560, 676761054, 676761194, 676761264, 676761698, 676762932, 676764028, 676764506, 676764540, 676764560, 676765016, 676765338, 676765766, 676766106, 676766324, 676766326, 676766512, 676766772, 676767016, 676767408, 676767530,
676767704, 676768660, 676768962, 676769076, 676770848, 676771048, 676771504, 676771804, 676772868, 676773700, 676773770, 676773926, 676774314, 676774398, 676774620, 676775594, 676775608, 676775676, 676776110, 676776352, 676776354, 676776402, 676776510, 676777074, 676777810,
676778092, 676778620, 676779416, 676779628, 676780062, 676780064, 676780564, 676781258, 676782336, 676782448, 676782556, 676783228, 676783670, 676784012, 676784196, 676784766, 676785962, 676786048, 676786378, 676786508, 676786790, 676786864, 676787524, 676787822, 676788564,
676788804, 676788856, 676789300, 676789512, 676790044, 676790514, 676790968, 676791238, 676791456, 676792338, 676792836, 676792974, 676793974, 676794698

Regulon: 676718360 targets
